Pathway: Caffeine metabolism - Trichophyton benhamiae
KEGG pathway abe00232
Organism: Trichophyton benhamiae (Eukaryotes > Fungi > Ascomycetes > Eurotiomycetes)
The steps and any description are KEGG's general ones. This genome's genes are matched to them by orthology.
Class: Metabolism > Biosynthesis of other secondary metabolites

Reactions
  1-Methylxanthine => 1-Methyluric acid. 1-Methylxanthine + H2O + Oxygen <=> 1-Methyluric acid + Hydrogen peroxide (R07942, EC 1.17.3.2). Catalysed by xanthine dehydrogenase/oxidase: ARB_02280.
  1,3,7-Trimethyluric acid => 3,6,8-Trimethylallantoin. 1,3,7-Trimethyluric acid + Oxygen + 2 H2O <=> 3,6,8-Trimethylallantoin + CO2 + Hydrogen peroxide (R07981, EC 1.7.3.3). Catalysed by urate oxidase: ARB_05777.
  1,7-Dimethylxanthine => 1,7-Dimethyluric acid. 1,7-Dimethylxanthine + Oxygen + H2O <=> 1,7-Dimethyluric acid + Hydrogen peroxide (R07977, EC 1.17.3.2). Catalysed by xanthine dehydrogenase/oxidase: ARB_02280.
  Theobromine => 3,7-Dimethyluric acid. Theobromine + H2O + Oxygen <=> 3,7-Dimethyluric acid + Hydrogen peroxide (R07978, EC 1.17.3.2). Catalysed by xanthine dehydrogenase/oxidase: ARB_02280.
  7-Methylxanthine => 7-Methyluric acid. 7-Methylxanthine + Oxygen + H2O <=> 7-Methyluric acid + Hydrogen peroxide (R07979, EC 1.17.3.2). Catalysed by xanthine dehydrogenase/oxidase: ARB_02280.
